Pathway: Citrate cycle (TCA cycle) - Enterobacterales bacterium endosymbiont of Anomoneura mori
KEGG pathway ebo00020
Organism: Enterobacterales bacterium endosymbiont of Anomoneura mori (Prokaryotes > Bacteria > Enterobacteria > unclassified Enterobacterales)
Projected from a reference pathway through KEGG orthologs, so not all of it need apply to this organism.
Only part of this genome's gene assignments is listed here.
Class: Metabolism > Carbohydrate metabolism

## Pyruvate oxidation, pyruvate => acetyl-CoA (module M00307, complete in this genome)
(1) Pyruvate + Thiamin diphosphate => 2-(alpha-Hydroxyethyl)thiamine diphosphate. Pyruvate + Thiamin diphosphate <=> 2-(alpha-Hydroxyethyl)thiamine diphosphate + CO2 (R00014, EC 1.2.4.1). Catalysed by pyruvate dehydrogenase E1 component: aceE (SSAmo_1800).
(2) 2-(alpha-Hydroxyethyl)thiamine diphosphate + Enzyme N6-(lipoyl)lysine <=> [Dihydrolipoyllysine-residue acetyltransferase] S-acetyldihydrolipoyllysine + Thiamin diphosphate (R03270, EC 1.2.4.1). Catalysed by pyruvate dehydrogenase E1 component: aceE.
(3) [Dihydrolipoyllysine-residue acetyltransferase] S-acetyldihydrolipoyllysine <=> Acetyl-CoA + Enzyme N6-(dihydrolipoyl)lysine. Acetyl-CoA + Enzyme N6-(dihydrolipoyl)lysine <=> CoA + [Dihydrolipoyllysine-residue acetyltransferase] S-acetyldihydrolipoyllysine (R02569, EC 2.3.1.12). Catalysed by pyruvate dehydrogenase E2 component (dihydrolipoyllysine-residue acetyltransferase): aceF (SSAmo_1810).
  Alternative to steps 1-3: Pyruvate => Acetyl-CoA. Pyruvate + CoA + NAD+ <=> Acetyl-CoA + CO2 + NADH + H+ (R00209, EC 1.2.1.104). Catalysed by pyruvate dehydrogenase E1 component: aceE; dihydrolipoyl dehydrogenase: lpdA (SSAmo_0200); pyruvate dehydrogenase E2 component (dihydrolipoyllysine-residue acetyltransferase): aceF.
(4) Enzyme N6-(dihydrolipoyl)lysine <=> Enzyme N6-(lipoyl)lysine. Enzyme N6-(dihydrolipoyl)lysine + NAD+ <=> Enzyme N6-(lipoyl)lysine + NADH + H+ (R07618, EC 1.8.1.4). Catalysed by dihydrolipoyl dehydrogenase: lpdA.

## Modules complete in this genome
  Pyruvate oxidation, pyruvate => acetyl-CoA (M00307)
